Pyrimidine biosynthesis in Nitratidesulfovibrio vulgaris Hildenborough

Genome GCF_000195755.1 (Thermodesulfobacteriota); 9 of 10 orthologous groups present.

- PyrB, Asparta (COG0540; Hte carbamoyltransferase, catalytic subunit): DVU_RS13600 (WP_010940161.1, 317 aa)
- AllB, Dihydroorotase (COG0044; EC 3.5.2.3): DVU_RS13605 (WP_010940162.1, 422 aa)
  (S)-dihydroorotate + H2O = N-carbamoyl-L-aspartate + H(+)
- PyrD, Dihydroorotate dehydrogenase (COG0167; EC 1.3.5.2): DVU_RS15590 (WP_010940572.1, 307 aa)
  (S)-dihydroorotate + a quinone = orotate + a quinol
- PyrE, Orotate phosphoribosyltransferase (COG0461; EC 2.4.2.10): DVU_RS13820 (WP_010940203.1, 186 aa)
  orotidine 5'-phosphate + diphosphate = orotate + 5-phospho-alpha-D-ribose 1-diphosphate
- PyrF, Orotidine-5'-phosphate decarboxylase (COG0284; EC 4.1.1.23): DVU_RS04270 (WP_010938200.1, 235 aa)
  orotidine 5'-phosphate + H(+) = UMP + CO2
- Adk, Adenylate kinase (COG0563; EC 2.7.4.3): DVU_RS09160 (WP_010939218.1, 223 aa)
  AMP + ATP = 2 ADP
- PyrH, Uridylate kinase (COG0528; EC 2.7.4.22): DVU_RS04125 (WP_010938170.1, 238 aa)
  UMP + ATP = UDP + ADP
- Ndk, Nucleoside diphosphate kinase (COG0105; EC 2.7.4.6): DVU_RS10945 (WP_010939606.1, 139 aa)
  (1) a ribonucleoside 5'-diphosphate + ATP = a ribonucleoside 5'-triphosphate + ADP. (2) a 2'-deoxyribonucleoside 5'-diphosphate + ATP = a 2'-deoxyribonucleoside 5'-triphosphate + ADP
- PyrG, CTP synthase (UTP-ammonia lyase) (COG0504; EC 6.3.4.2): DVU_RS07690 (WP_010938914.1, 547 aa)
  UTP + L-glutamine + ATP + H2O = CTP + L-glutamate + ADP + phosphate + 2 H(+)
Not found in this genome: PyrC (COG0418)
